EMBL GEMs Nocardia speluncae NBRC 108251: Aromatic Compounds Degradation, Toluene Pathway
Organism: Nocardia speluncae NBRC 108251
18 reactions and 9 genes.
The model file names no subsystems; reactions are grouped by the subsystem or pathway that their identifiers have in BiGG, VMH, KEGG or MetaCyc, so a group may be only a fragment of its pathway.

reaction | equation | compartment | EC | gene rule | PMID
Catechol 2 3 dioxygenase | O2 + Catechol -> 2-Hydroxymuconate semialdehyde | cytosol | 1.13.11.2 | - | -
2 Hydroxymuconate semialdehyde | H2O + NAD+ + 2-Hydroxymuconate semialdehyde -> 3 H+ + NADH + 2-Hydroxymuconate | cytosol | 1.2.1.85 | WP_068044642.1 | -
4 oxalocrotonate tautomerase | 2-Hydroxymuconate <-> 4-oxalocrotonate | cytosol | 5.3.2.6 | - | -
4 oxalocrotonate decarboxylase | H+ + 4-oxalocrotonate -> CO2 + 2-Oxopent-4-enoate | cytosol | - | WP_084471149.1 | -
2 hydroxymuconic semi aldehyde | H2O + 2-Hydroxymuconate semialdehyde -> Formate + 2 H+ + 2-Oxopent-4-enoate | cytosol | 3.7.1.9 | WP_068036735.1 | -
Toluene monooxygenase  pWW0 | H+ + NADH + O2 + P-methyltoluene -> H2O + NAD+ + 4-methylbenzyl alcohol | cytosol | 1.14.13.- | WP_068049605.1 and WP_084471372.1 | -
Benzyl alcohol dehydrogenase | NAD+ + 4-methylbenzyl alcohol -> H+ + NADH + P-methylbenzaldehyde | cytosol | 1.1.1.90 | WP_068036213.1 | -
Benzaldehyde dehydrogenase | H2O + NAD+ + P-methylbenzaldehyde -> 2 H+ + NADH + P-toluate | cytosol | 1.2.1.28, 1.2.1.3, 1.2.1.7 | WP_068049053.1 | -
Benzoate 1 2 dioxygenase | H+ + NADH + O2 + P-toluate -> NAD+ + Cis-1,2-Dihydroxy-4-methylcyclohexa-3,5-diene-1-carboxylate | cytosol | 1.14.12.- | - | -
1 2 dihydrodihydroxybenzoate dehydrogenase | NAD+ + Cis-1,2-Dihydroxy-4-methylcyclohexa-3,5-diene-1-carboxylate -> CO2 + NADH + 4-Methylcatechol | cytosol | 1.3.1.67 | WP_068035605.1 | -
Catechol 2 3 dioxygenase | O2 + 4-Methylcatechol -> H+ + 2-Hydroxy-5-methyl-cis,cis-muconic semialdehyde | cytosol | 1.13.11.2 | - | -
2 Hydroxymuconate semialdehyde | H2O + NAD+ + 2-Hydroxy-5-methyl-cis,cis-muconic semialdehyde -> 2 H+ + NADH + 2-Hydroxy-5-methyl-cis,cis-muconate | cytosol | 1.2.1.85 | WP_068044642.1 | -
4 oxalocrotonate tautomerase  pXylene | 2-Hydroxy-5-methyl-cis,cis-muconate <-> 2-oxo-5-methyl-cis-muconate | cytosol | 5.3.2.6 | - | -
4 oxalocrotonate decarboxylase p xylene | H+ + 2-oxo-5-methyl-cis-muconate -> CO2 + 2-Hydroxy-cis-hex-2,4-dienoate | cytosol | 4.1.1.77 | WP_084471149.1 | -
2 oxopent 4 enoate hydratase p xylene | H2O + 2-Hydroxy-cis-hex-2,4-dienoate -> 4-Hydroxy-2-oxohexanoic acid | cytosol | 4.2.1.132 | - | -
4-hydroxy-2-oxopentanoate aldolase(p-xylene) | 4-Hydroxy-2-oxohexanoic acid -> Propanal + Pyruvate | cytosol | 4.1.3.43 | WP_068046835.1 | -
2 hydroxymuconic semi aldehyde  p xylene | H2O + 2-Hydroxy-5-methyl-cis,cis-muconic semialdehyde -> Formate + H+ + 2-Hydroxy-cis-hex-2,4-dienoate | cytosol | 3.7.1.9 | WP_068036735.1 | -
Toluene monooxygenase  pWW0 | H+ + NADH + O2 + Toluene -> H2O + NAD+ + Benzyl alcohol | cytosol | 1.14.13, 1.14.13. | WP_068049605.1 and WP_084471372.1 | -